TRNA-queuosine biosynthesis in Peptoanaerobacter stomatis

Class: tRNA modification. Proteins placed by automatic annotation (unreviewed entries).

Member: tRNA-guanosine(34) preQ1 transglycosylase (EC 2.4.2.29). Genes: tgt (HMPREF1143_0736, J5UF87)
  7-aminomethyl-7-carbaguanine + guanosine(34) in tRNA = 7-aminomethyl-7-carbaguanosine(34) in tRNA + guanine [RHEA:24104]
Member: S-adenosylmethionine:tRNA ribosyltransferase-isomerase (EC 2.4.99.17). Genes: queA (HMPREF1143_0737, J5UFA7)
  7-aminomethyl-7-carbaguanosine(34) in tRNA + S-adenosyl-L-methionine = epoxyqueuosine(34) in tRNA + adenine + L-methionine + 2 H(+) [RHEA:32155]
